Pathway: Teichoic acid biosynthesis - Sphingobacterium psychroaquaticum
KEGG pathway spsc00552
Organism: Sphingobacterium psychroaquaticum (Prokaryotes > Bacteria > Bacteroidota > Sphingobacterium)
Derived from the reference map by orthology, which does not show that the pathway is active here.
Class: Metabolism > Glycan biosynthesis and metabolism

Teichoic acids (TAs) are a class of cell surface glycopolymers found in the cell wall of Gram-positive bacteria. They are anionic polymers consisting of glycerol phosphate (GroP) or ribitol phosphate (RboP) repeat units linked by phosphodiester bonds. There are two types of teichoic acids: wall teichoic acid (WTA), which is attached to peptidoglycan by a disaccharide linkage unit, and lipoteichoic acid (LTA), which is attached to the plasma membrane by the Glc-DAG anchor. The repat units of both WTA and LTA may further be modified by glycosyl residues and/or D-alanine esters, generating structural variations.

## Reactions
  di-trans,poly-cis-Undecaprenyl diphosphate => di-trans,poly-cis-Undecaprenyl phosphate. di-trans,poly-cis-Undecaprenyl diphosphate + H2O <=> di-trans,poly-cis-Undecaprenyl phosphate + Orthophosphate (R05627, EC 3.6.1.27). Catalysed by undecaprenyl-diphosphatase: E2P86_07640.
  N-Acetyl-alpha-D-glucosaminyl-diphospho-ditrans,octacis-undecaprenol + UDP-N-acetyl-D-mannosamine => N-Acetyl-beta-D-mannosaminyl-(1->4)-N-acetyl-alpha-D-glucosaminyl-diphospho-ditrans,octacis-undecaprenol. UDP-N-acetyl-D-mannosamine + N-Acetyl-alpha-D-glucosaminyl-diphospho-ditrans,octacis-undecaprenol <=> N-Acetyl-beta-D-mannosaminyl-(1->4)-N-acetyl-alpha-D-glucosaminyl-diphospho-ditrans,octacis-undecaprenol + UDP (R06129, EC 2.4.1.187). Catalysed by N-acetylglucosaminyldiphosphoundecaprenol N-acetyl-beta-D-mannosaminyltransferase: E2P86_01115.
